Path2Models BMID000000141818: Biosynthesis of siderophore group nonribosomal peptides
Organism: Acinetobacter sp. (strain JCM 1667 / KCTC 23045 / DR1)
3 reactions and 3 genes.
The model assigns no subsystems; reactions are grouped by the KEGG pathway of their KEGG reaction, so a group may be only a fragment of its pathway. Arrows are two-way because the pipeline did not curate directions.

1. chorismate hydroxymutase (MNXR3070_i), EC 5.4.4.2, 5.4.99.6
   chorismate(2-) ⇌ isochorismate(2-)  (intracellular)
   Genes: AOLE_RS09950
   KEGG R01717

2. Isochorismate pyruvate-hydrolase (MNXR3071_i), EC 3.3.2.1
   H2O + isochorismate(2-) ⇌ 2,3-dihydroxy-2,3-dihydrobenzoate + pyruvate  (intracellular)
   Genes: AOLE_RS09940
   KEGG R03037

3. 2,3-dihydro-2,3-dihydroxybenzoate:NAD+ oxidoreductase (MNXR1542_i), EC 1.3.1.28
   H(+) + NADH(2-) + 2,3-dihydroxybenzoate ⇌ 2,3-dihydroxy-2,3-dihydrobenzoate + NAD(+)  (intracellular)
   Genes: AOLE_RS09955
   KEGG R01505